One subsystem of AGORA2 Moraxella canis CCUG 8415A 8415T1, a genome-scale metabolic model of Moraxella canis CCUG 8415A 8415T1, version 2.01: 126 reactions and 12 genes.
Reactions are grouped by the subsystem they have in other AGORA2 strains.

1. 2-methylpropionyl-ACPmalonyl-[acyl-carrier-protein] C-acyltransferase (decarboxylating), EC 2.3.1.41
   2-methylpropionyl-ACP,isobutyryl-ACP + H+ + Malonyl-[acyl-carrier protein] => 4-methyl-3-oxo-pentanoyl-ACP + acyl carrier protein + CO2  (cytoplasm)
   Genes: B0180_RS05110 and B0180_RS06690

2. 4-methyl-3-oxo-pentanoyl-ACPNADP+ oxidoreductase, EC 1.1.1.100
   4-methyl-3-oxo-pentanoyl-ACP + H+ + NADPH <=> 4-methyl-3-hydroxy-pentanoyl-ACP + NADP+  (cytoplasm)
   Genes: B0180_RS08730 or B0180_RS01070

3. 3-methylbutanoyl-ACPmalonyl-[acyl-carrier-protein] C-acyltransferase (decarboxylating), EC 2.3.1.41
   3-methylbutanoyl-ACP,isovaleryl-ACP + H+ + Malonyl-[acyl-carrier protein] => 5-methyl-3-oxo-hexanoyl-ACP + acyl carrier protein + CO2  (cytoplasm)
   Genes: B0180_RS06690 and B0180_RS05110

4. 5-methyl-3-oxo-hexanoyl-ACPNADP+ oxidoreductase, EC 1.1.1.100
   5-methyl-3-oxo-hexanoyl-ACP + H+ + NADPH <=> 5-methyl-3-hydroxy-hexanoyl-ACP + NADP+  (cytoplasm)
   Genes: B0180_RS01070 or B0180_RS08730

5. 5-methyl-3-hydroxy-hexanoyl-ACP hydro-lyase, EC 4.2.1.59
   5-methyl-3-hydroxy-hexanoyl-ACP => 5-methyl-trans-hex-2-enoyl-ACP + H2O  (cytoplasm)

6. 5-methyl-trans-hex-2-enoyl-ACPNAD+ oxidoreductase (A-specific), EC 1.3.1.9
   5-methyl-trans-hex-2-enoyl-ACP + H+ + NADH => 5-methyl-hexanoyl-ACP + NAD+  (cytoplasm)
   Genes: B0180_RS07675

7. 5-methyl-hexanoyl-ACPmalonyl-[acyl-carrier-protein] C-acyltransferase (decarboxylating), EC 2.3.1.41
   5-methyl-hexanoyl-ACP + H+ + Malonyl-[acyl-carrier protein] => 7-methyl-3-oxo-octanoyl-ACP + acyl carrier protein + CO2  (cytoplasm)
   Genes: B0180_RS05110 and B0180_RS06690

8. 7-methyl-3-oxo-octanoyl-ACPNADP+ oxidoreductase, EC 1.1.1.100
   7-methyl-3-oxo-octanoyl-ACP + H+ + NADPH <=> 7-methyl-3-hydroxy-octanoyl-ACP + NADP+  (cytoplasm)
   Genes: B0180_RS08730 or B0180_RS01070

9. 7-methyl-3-hydroxy-octanoyl-ACP hydro-lyase, EC 4.2.1.59
   7-methyl-3-hydroxy-octanoyl-ACP => 7-methyl-trans-oct-2-enoyl-ACP + H2O  (cytoplasm)

10. 7-methyl-trans-oct-2-enoyl-ACPNAD+ oxidoreductase (A-specific), EC 1.3.1.9
   7-methyl-trans-oct-2-enoyl-ACP + H+ + NADH => 7-methyl-octanoyl-ACP + NAD+  (cytoplasm)
   Genes: B0180_RS07675

11. 7-methyl-octanoyl-ACPmalonyl-[acyl-carrier-protein] C-acyltransferase (decarboxylating), EC 2.3.1.41
   7-methyl-octanoyl-ACP + H+ + Malonyl-[acyl-carrier protein] => 9-methyl-3-oxo-decanoyl-ACP + acyl carrier protein + CO2  (cytoplasm)
   Genes: B0180_RS05110 and B0180_RS06690

12. 9-methyl-3-oxo-decanoyl-ACPNADP+ oxidoreductase, EC 1.1.1.100
   9-methyl-3-oxo-decanoyl-ACP + H+ + NADPH <=> 9-methyl-3-hydroxy-decanoyl-ACP + NADP+  (cytoplasm)
   Genes: B0180_RS01070 or B0180_RS08730

13. 9-methyl-3-hydroxy-decanoyl-ACP hydro-lyase, EC 4.2.1.59
   9-methyl-3-hydroxy-decanoyl-ACP => 9-methyl-trans-dec-2-enoyl-ACP + H2O  (cytoplasm)

14. 9-methyl-trans-dec-2-enoyl-ACPNAD+ oxidoreductase (A-specific), EC 1.3.1.9
   9-methyl-trans-dec-2-enoyl-ACP + H+ + NADH => 9-methyl-decanoyl-ACP + NAD+  (cytoplasm)
   Genes: B0180_RS07675

15. 9-methyl-decanoyl-ACPmalonyl-[acyl-carrier-protein] C-acyltransferase (decarboxylating), EC 2.3.1.41
   9-methyl-decanoyl-ACP + H+ + Malonyl-[acyl-carrier protein] => 11-methyl-3-oxo-dodecanoyl-ACP + acyl carrier protein + CO2  (cytoplasm)
   Genes: B0180_RS05110 and B0180_RS06690

16. 11-methyl-3-oxo-dodecanoyl-ACPNADP+ oxidoreductase, EC 1.1.1.100
   11-methyl-3-oxo-dodecanoyl-ACP + H+ + NADPH <=> 11-methyl-3-hydroxy-dodecanoyl-ACP + NADP+  (cytoplasm)
   Genes: B0180_RS08730 or B0180_RS01070

17. 11-methyl-3-hydroxy-dodecanoyl-ACP hydro-lyase, EC 4.2.1.59
   11-methyl-3-hydroxy-dodecanoyl-ACP => 11-methyl-trans-dodec-2-enoyl-ACP + H2O  (cytoplasm)

18. 11-methyl-trans-dodec-2-enoyl-ACPNAD+ oxidoreductase (A-specific), EC 1.3.1.9
   11-methyl-trans-dodec-2-enoyl-ACP + H+ + NADH => 11-methyl-dodecanoyl-ACP + NAD+  (cytoplasm)
   Genes: B0180_RS07675

19. 11-methyl-dodecanoyl-ACPmalonyl-[acyl-carrier-protein] C-acyltransferase (decarboxylating), EC 2.3.1.41
   11-methyl-dodecanoyl-ACP + H+ + Malonyl-[acyl-carrier protein] => 13-methyl-3-oxo-tetra-decanoyl-ACP + acyl carrier protein + CO2  (cytoplasm)
   Genes: B0180_RS06690 and B0180_RS05110

20. 13-methyl-3-oxo-tetra-decanoyl-ACPNADP+ oxidoreductase, EC 1.1.1.100
   13-methyl-3-oxo-tetra-decanoyl-ACP + H+ + NADPH <=> 13-methyl-3-hydroxy-tetra-decanoyl-ACP + NADP+  (cytoplasm)
   Genes: B0180_RS08730 or B0180_RS01070

21. 13-methyl-3-hydroxy-tetra-decanoyl-ACP hydro-lyase, EC 4.2.1.59
   13-methyl-3-hydroxy-tetra-decanoyl-ACP => 13-methyl-trans-tetra-dec-2-enoyl-ACP + H2O  (cytoplasm)

22. 13-methyl-trans-tetra-dec-2-enoyl-ACPNAD+ oxidoreductase (A-specific), EC 1.3.1.9
   13-methyl-trans-tetra-dec-2-enoyl-ACP + H+ + NADH => 13-methyl-tetra-decanoyl-ACP + NAD+  (cytoplasm)
   Genes: B0180_RS07675

23. 13-methyl-tetra-decanoyl-ACPmalonyl-[acyl-carrier-protein] C-acyltransferase (decarboxylating), EC 2.3.1.41
   13-methyl-tetra-decanoyl-ACP + H+ + Malonyl-[acyl-carrier protein] => 15-methyl-3-oxo-hexa-decanoyl-ACP + acyl carrier protein + CO2  (cytoplasm)
   Genes: B0180_RS06690 and B0180_RS05110

24. 15-methyl-3-oxo-hexa-decanoyl-ACPNADP+ oxidoreductase, EC 1.1.1.100
   15-methyl-3-oxo-hexa-decanoyl-ACP + H+ + NADPH <=> 15-methyl-3-hydroxy-hexa-decanoyl-ACP + NADP+  (cytoplasm)
   Genes: B0180_RS08730 or B0180_RS01070

25. 15-methyl-3-hydroxy-hexa-decanoyl-ACP hydro-lyase, EC 4.2.1.59
   15-methyl-3-hydroxy-hexa-decanoyl-ACP => 15-methyl-trans-hexa-dec-2-enoyl-ACP + H2O  (cytoplasm)

26. 15-methyl-trans-hexa-dec-2-enoyl-ACPNAD+ oxidoreductase (A-specific), EC 1.3.1.9
   15-methyl-trans-hexa-dec-2-enoyl-ACP + H+ + NADH => 15-methyl-hexa-decanoyl-ACP + NAD+  (cytoplasm)
   Genes: B0180_RS07675

27. 4-methyl-3-oxo-hexanoyl-ACPmalonyl-[acyl-carrier-protein] C-acyltransferase (decarboxylating), EC 2.3.1.41
   2-methylbutanoyl-ACP,2-methylbutyryl-ACP + H+ + Malonyl-[acyl-carrier protein] => 4-methyl-3-oxo-hexanoyl-ACP + acyl carrier protein + CO2  (cytoplasm)
   Genes: B0180_RS06690 and B0180_RS05110

28. 4-methyl-3-oxo-hexanoyl-ACPNADP+ oxidoreductase, EC 1.1.1.100
   4-methyl-3-oxo-hexanoyl-ACP + H+ + NADPH <=> 4-methyl-3-hydroxy-hexanoyl-ACP + NADP+  (cytoplasm)
   Genes: B0180_RS01070 or B0180_RS08730

29. 4-methyl-3-hydroxy-hexanoyl-ACP hydro-lyase, EC 4.2.1.59
   4-methyl-3-hydroxy-hexanoyl-ACP => 4-methyl-trans-hex-2-enoyl-ACP + H2O  (cytoplasm)

30. 4-methyl-trans-hex-2-enoyl-ACPNAD+ oxidoreductase (A-specific), EC 1.3.1.9
   4-methyl-trans-hex-2-enoyl-ACP + H+ + NADH => 4-methyl-hexanoyl-ACP + NAD+  (cytoplasm)
   Genes: B0180_RS07675

31. 4-methyl-hexanoyl-ACPmalonyl-[acyl-carrier-protein] C-acyltransferase (decarboxylating), EC 2.3.1.41
   4-methyl-hexanoyl-ACP + H+ + Malonyl-[acyl-carrier protein] => 6-methyl-3-oxo-octanoyl-ACP + acyl carrier protein + CO2  (cytoplasm)
   Genes: B0180_RS06690 and B0180_RS05110

32. 6-methyl-3-oxo-octanoyl-ACPNADP+ oxidoreductase, EC 1.1.1.100
   6-methyl-3-oxo-octanoyl-ACP + H+ + NADPH <=> 6-methyl-3-hydroxy-octanoyl-ACP + NADP+  (cytoplasm)
   Genes: B0180_RS01070 or B0180_RS08730

33. 6-methyl-3-hydroxy-octanoyl-ACP hydro-lyase, EC 4.2.1.59
   6-methyl-3-hydroxy-octanoyl-ACP => 6-methyl-trans-oct-2-enoyl-ACP + H2O  (cytoplasm)

34. 6-methyl-trans-oct-2-enoyl-ACPNAD+ oxidoreductase (A-specific), EC 1.3.1.9
   6-methyl-trans-oct-2-enoyl-ACP + H+ + NADH => 6-methyl-octanoyl-ACP + NAD+  (cytoplasm)
   Genes: B0180_RS07675

35. 6-methyl-octanoyl-ACPmalonyl-[acyl-carrier-protein] C-acyltransferase (decarboxylating), EC 2.3.1.41
   6-methyl-octanoyl-ACP + H+ + Malonyl-[acyl-carrier protein] => 8-methyl-3-oxo-decanoyl-ACP + acyl carrier protein + CO2  (cytoplasm)
   Genes: B0180_RS06690 and B0180_RS05110

36. 8-methyl-3-oxo-decanoyl-ACPNADP+ oxidoreductase, EC 1.1.1.100
   8-methyl-3-oxo-decanoyl-ACP + H+ + NADPH <=> 8-methyl-3-hydroxy-decanoyl-ACP + NADP+  (cytoplasm)
   Genes: B0180_RS08730 or B0180_RS01070

37. 8-methyl-3-hydroxy-decanoyl-ACP hydro-lyase, EC 4.2.1.59
   8-methyl-3-hydroxy-decanoyl-ACP => 8-methyl-trans-dec-2-enoyl-ACP + H2O  (cytoplasm)

38. 8-methyl-trans-dec-2-enoyl-ACPNAD+ oxidoreductase (A-specific), EC 1.3.1.9
   8-methyl-trans-dec-2-enoyl-ACP + H+ + NADH => 8-methyl-decanoyl-ACP + NAD+  (cytoplasm)
   Genes: B0180_RS07675

39. 8-methyl-decanoyl-ACPmalonyl-[acyl-carrier-protein] C-acyltransferase (decarboxylating), EC 2.3.1.41
   8-methyl-decanoyl-ACP + H+ + Malonyl-[acyl-carrier protein] => 10-methyl-3-oxo-dodecanoyl-ACP + acyl carrier protein + CO2  (cytoplasm)
   Genes: B0180_RS05110 and B0180_RS06690

40. 10-methyl-3-oxo-dodecanoyl-ACPNADP+ oxidoreductase, EC 1.1.1.100
   10-methyl-3-oxo-dodecanoyl-ACP + H+ + NADPH <=> 10-methyl-3-hydroxy-dodecanoyl-ACP + NADP+  (cytoplasm)
   Genes: B0180_RS08730 or B0180_RS01070

41. 10-methyl-3-hydroxy-dodecanoyl-ACP hydro-lyase, EC 4.2.1.59
   10-methyl-3-hydroxy-dodecanoyl-ACP => 10-methyl-trans-dodec-2-enoyl-ACP + H2O  (cytoplasm)

42. 10-methyl-trans-dodec-2-enoyl-ACPNAD+ oxidoreductase (A-specific), EC 1.3.1.9
   10-methyl-trans-dodec-2-enoyl-ACP + H+ + NADH => 10-methyl-dodecanoyl-ACP + NAD+  (cytoplasm)
   Genes: B0180_RS07675

43. 10-methyl-dodecanoyl-ACPmalonyl-[acyl-carrier-protein] C-acyltransferase (decarboxylating), EC 2.3.1.41
   10-methyl-dodecanoyl-ACP + H+ + Malonyl-[acyl-carrier protein] => 12-methyl-3-oxo-tetra-decanoyl-ACP + acyl carrier protein + CO2  (cytoplasm)
   Genes: B0180_RS06690 and B0180_RS05110

44. 12-methyl-3-oxo-tetra-decanoyl-ACPNADP+ oxidoreductase, EC 1.1.1.100
   12-methyl-3-oxo-tetra-decanoyl-ACP + H+ + NADPH <=> 12-methyl-3-hydroxy-tetra-decanoyl-ACP + NADP+  (cytoplasm)
   Genes: B0180_RS08730 or B0180_RS01070

45. 12-methyl-3-hydroxy-tetra-decanoyl-ACP hydro-lyase, EC 4.2.1.59
   12-methyl-3-hydroxy-tetra-decanoyl-ACP => 12-methyl-trans-tetra-dec-2-enoyl-ACP + H2O  (cytoplasm)

46. 12-methyl-trans-tetra-dec-2-enoyl-ACPNAD+ oxidoreductase (A-specific), EC 1.3.1.9
   12-methyl-trans-tetra-dec-2-enoyl-ACP + H+ + NADH => 12-methyl-tetra-decanoyl-ACP + NAD+  (cytoplasm)
   Genes: B0180_RS07675

47. 12-methyl-tetra-decanoyl-ACPmalonyl-[acyl-carrier-protein] C-acyltransferase (decarboxylating), EC 2.3.1.41
   12-methyl-tetra-decanoyl-ACP + H+ + Malonyl-[acyl-carrier protein] => 14-methyl-3-oxo-hexa-decanoyl-ACP + acyl carrier protein + CO2  (cytoplasm)
   Genes: B0180_RS06690 and B0180_RS05110

48. 14-methyl-3-oxo-hexa-decanoyl-ACPNADP+ oxidoreductase, EC 1.1.1.100
   14-methyl-3-oxo-hexa-decanoyl-ACP + H+ + NADPH <=> 14-methyl-3-hydroxy-hexa-decanoyl-ACP + NADP+  (cytoplasm)
   Genes: B0180_RS08730 or B0180_RS01070

49. 14-methyl-3-hydroxy-hexa-decanoyl-ACP hydro-lyase, EC 4.2.1.59
   14-methyl-3-hydroxy-hexa-decanoyl-ACP => 14-methyl-trans-hexa-dec-2-enoyl-ACP + H2O  (cytoplasm)

50. 14-methyl-trans-hexa-dec-2-enoyl-ACPNAD+ oxidoreductase (A-specific), EC 1.3.1.9
   14-methyl-trans-hexa-dec-2-enoyl-ACP + H+ + NADH => 14-methyl-hexa-decanoyl-ACP + NAD+  (cytoplasm)
   Genes: B0180_RS07675

51. 10-methyl-trans-undec-2-enoyl-ACPNAD+ oxidoreductase (A-specific), EC 1.3.1.9
   10-methyl-trans-undec-2-enoyl-ACP + H+ + NADH => 10-methyl-undecanoyl-ACP + NAD+  (cytoplasm)
   Genes: B0180_RS07675

52. 10-methyl-undecanoyl-ACPmalonyl-[acyl-carrier-protein] C-acyltransferase (decarboxylating), EC 2.3.1.41
   10-methyl-undecanoyl-ACP + H+ + Malonyl-[acyl-carrier protein] => 12-methyl-3-oxo-tridecanoyl-ACP + acyl carrier protein + CO2  (cytoplasm)
   Genes: B0180_RS05110 and B0180_RS06690

53. 12-methyl-3-oxo-tridecanoyl-ACPNADP+ oxidoreductase, EC 1.1.1.100
   12-methyl-3-oxo-tridecanoyl-ACP + H+ + NADPH <=> 12-methyl-3-hydroxy-tridecanoyl-ACP + NADP+  (cytoplasm)
   Genes: B0180_RS08730 or B0180_RS01070

54. 12-methyl-trans-tridec-2-enoyl-ACPNAD+ oxidoreductase (A-specific), EC 1.3.1.9
   12-methyl-trans-tridec-2-enoyl-ACP + H+ + NADH => 12-methyl-tridecanoyl-ACP + NAD+  (cytoplasm)
   Genes: B0180_RS07675

55. 12-methyl-tridecanoyl-ACPmalonyl-[acyl-carrier-protein] C-acyltransferase (decarboxylating), EC 2.3.1.41
   12-methyl-tridecanoyl-ACP + H+ + Malonyl-[acyl-carrier protein] => 14-methyl-3-oxo-pentadecanoyl-ACP + acyl carrier protein + CO2  (cytoplasm)
   Genes: B0180_RS05110 and B0180_RS06690

56. 14-methyl-3-oxo-pentadecanoyl-ACPNADP+ oxidoreductase, EC 1.1.1.100
   14-methyl-3-oxo-pentadecanoyl-ACP + H+ + NADPH <=> 14-methyl-3-hydroxy-pentadecanoyl-ACP + NADP+  (cytoplasm)
   Genes: B0180_RS08730 or B0180_RS01070

57. 14-methyl-trans-pentadec-2-enoyl-ACPNAD+ oxidoreductase (A-specific), EC 1.3.1.9
   14-methyl-trans-pentadec-2-enoyl-ACP + H+ + NADH => 14-methyl-pentadecanoyl-ACP + NAD+  (cytoplasm)
   Genes: B0180_RS07675

58. 4-methyl-trans-pent-2-enoyl-ACPNAD+ oxidoreductase (A-specific), EC 1.3.1.9
   4-methyl-trans-pent-2-enoyl-ACP + H+ + NADH => 4-methyl-pentanoyl-ACP + NAD+  (cytoplasm)
   Genes: B0180_RS07675

59. 4-methyl-pentanoyl-ACPmalonyl-[acyl-carrier-protein] C-acyltransferase (decarboxylating), EC 2.3.1.41
   4-methyl-pentanoyl-ACP + H+ + Malonyl-[acyl-carrier protein] => 6-methyl-3-oxo-heptanoyl-ACP + acyl carrier protein + CO2  (cytoplasm)
   Genes: B0180_RS05110 and B0180_RS06690

60. 6-methyl-3-oxo-heptanoyl-ACPNADP+ oxidoreductase, EC 1.1.1.100
   6-methyl-3-oxo-heptanoyl-ACP + H+ + NADPH <=> 6-methyl-3-hydroxy-heptanoyl-ACP + NADP+  (cytoplasm)
   Genes: B0180_RS08730 or B0180_RS01070

61. 6-methyl-trans-hept-2-enoyl-ACPNAD+ oxidoreductase (A-specific), EC 1.3.1.9
   6-methyl-trans-hept-2-enoyl-ACP + H+ + NADH => 6-methyl-heptanoyl-ACP + NAD+  (cytoplasm)
   Genes: B0180_RS07675

62. 6-methyl-heptanoyl-ACPmalonyl-[acyl-carrier-protein] C-acyltransferase (decarboxylating), EC 2.3.1.41
   6-methyl-heptanoyl-ACP + H+ + Malonyl-[acyl-carrier protein] => 8-methyl-3-oxo-nonanoyl-ACP + acyl carrier protein + CO2  (cytoplasm)
   Genes: B0180_RS06690 and B0180_RS05110

63. 8-methyl-3-oxo-nonanoyl-ACPNADP+ oxidoreductase, EC 1.1.1.100
   8-methyl-3-oxo-nonanoyl-ACP + H+ + NADPH <=> 8-methyl-3-hydroxy-nonanoyl-ACP + NADP+  (cytoplasm)
   Genes: B0180_RS01070 or B0180_RS08730

64. 8-methyl-trans-non-2-enoyl-ACPNAD+ oxidoreductase (A-specific), EC 1.3.1.9
   8-methyl-trans-non-2-enoyl-ACP + H+ + NADH => 8-methyl-nonanoyl-ACP + NAD+  (cytoplasm)
   Genes: B0180_RS07675

65. 8-methyl-nonanoyl-ACPmalonyl-[acyl-carrier-protein] C-acyltransferase (decarboxylating), EC 2.3.1.41
   8-methyl-nonanoyl-ACP + H+ + Malonyl-[acyl-carrier protein] => 10-methyl-3-oxo-undecanoyl-ACP + acyl carrier protein + CO2  (cytoplasm)
   Genes: B0180_RS06690 and B0180_RS05110

66. 10-methyl-3-oxo-undecanoyl-ACPNADP+ oxidoreductase, EC 1.1.1.100
   10-methyl-3-oxo-undecanoyl-ACP + H+ + NADPH <=> 10-methyl-3-hydroxy-undecanoyl-ACP + NADP+  (cytoplasm)
   Genes: B0180_RS01070 or B0180_RS08730

67. 3-hydroxyacyl-CoA dehydratase (3-hydroxyisobutyryl-CoA), EC 4.2.1.17
   2-Methylprop-2-enoyl-CoA + H2O => (S)-3-Hydroxyisobutyryl-CoA  (cytoplasm)
   Genes: B0180_RS02515 or B0180_RS00135 or B0180_RS04680

68. 2-Methylprop-2-enoyl-CoA (2-Methylbut-2-enoyl-CoA), EC 4.2.1.17
   2-methylcrotonoyl-CoA(4-) + H2O <=> (2S,3S)-3-hydroxy-2-methylbutanoyl-CoA(4-)  (cytoplasm)
   Genes: B0180_RS02515 or B0180_RS00135 or B0180_RS04680

69. 3-hydroxyacyl-CoA dehydrogenase (2-Methylacetoacetyl-CoA), EC 1.1.1.35
   (2S,3S)-3-hydroxy-2-methylbutanoyl-CoA(4-) + NAD+ <=> 2-methylacetoacetyl-CoA(4-) + H+ + NADH  (cytoplasm)
   Genes: unknown gene and B0180_RS04680

70. Fatty-Acid- Coenzyme A Ligase (Tetradecanoate), EC 6.2.1.3
   ATP + CoA + tetradecanoate (n-C14:0) => AMP + Diphosphate + Tetradecanoyl-CoA (n-C14:0CoA)  (cytoplasm)
   Genes: B0180_RS02645 or B0180_RS02640 or B0180_RS00830

71. C160 Fatty Acid Activation, EC 6.2.1.3
   ATP + CoA + Hexadecanoate (n-C16:0) => AMP + Palmitoyl-CoA (n-C16:0CoA) + Diphosphate  (cytoplasm)
   Genes: B0180_RS00830 or B0180_RS02640 or B0180_RS02645

72. Fatty-Acid- Coenzyme A Ligase (Hexadecenoate)
   ATP + CoA + Hexadecenoate (n-C16:1) <=> AMP + Hexadecenoyl-CoA (n-C16:1CoA) + Diphosphate  (cytoplasm)
   Genes: B0180_RS02640 or B0180_RS00830 or B0180_RS02645

73. C180 Fatty Acid Activation, EC 6.2.1.3
   ATP + CoA + octadecanoate (n-C18:0) => AMP + Diphosphate + Stearoyl-CoA (n-C18:0CoA)  (cytoplasm)
   Genes: B0180_RS02645 or B0180_RS00830 or B0180_RS02640

74. C181 Fatty Acid Activation, EC 6.2.1.3
   ATP + CoA + octadecenoate (n-C18:1) => AMP + Octadecenoyl-CoA (n-C18:1CoA) + Diphosphate  (cytoplasm)
   Genes: B0180_RS02645 or B0180_RS02640 or B0180_RS00830

75. fatty-acid--CoA ligase (ANTEISO15), EC 6.2.1.3
   ATP + CoA + Fatty acid (Anteiso-C15:0) <=> fa4coa,Anteiso-C15:0 CoA Anteisopentadecanoyl-CoA + AMP + Diphosphate  (cytoplasm)
   Genes: B0180_RS02645 or B0180_RS02640 or B0180_RS00830

76. fatty-acid--CoA ligase (ANTEISO17), EC 6.2.1.3
   ATP + CoA + Fatty acid (Anteiso-C17:0) <=> fa12coa,Anteiso-C17:0 CoA Anteisoheptadecanoyl-CoA + AMP + Diphosphate  (cytoplasm)
   Genes: B0180_RS02645 or B0180_RS02640 or B0180_RS00830

77. fatty-acid--CoA ligase (ISO14), EC 6.2.1.3
   ATP + CoA + Fatty acid (Iso-C14:0) <=> AMP + fa1coa,Iso-C14:0 CoA Isotetradecanoyl-CoA + Diphosphate  (cytoplasm)
   Genes: B0180_RS02645 or B0180_RS02640 or B0180_RS00830

78. fatty-acid--CoA ligase (ISO15), EC 6.2.1.3
   ATP + CoA + Fatty acid (Iso-C15:0) <=> AMP + fa3coa,Iso-C15:0 CoA Isopentadecanoyl-CoA + Diphosphate  (cytoplasm)
   Genes: B0180_RS02645 or B0180_RS02640 or B0180_RS00830

79. fatty-acid--CoA ligase (ISO16), EC 6.2.1.3
   ATP + CoA + Fatty acid (iso-C16:0) <=> AMP + fa6coa,Iso-C16:0 CoA Isohexadecanoyl-CoA + Diphosphate  (cytoplasm)
   Genes: B0180_RS02645 or B0180_RS02640 or B0180_RS00830

80. fatty-acid--CoA ligase (ISO17), EC 6.2.1.3
   ATP + CoA + Fatty acid (Iso-C17:0) <=> AMP + fa11coa, Iso-C17:0 CoA Isoheptadecanoyl-CoA + Diphosphate  (cytoplasm)
   Genes: B0180_RS02645 or B0180_RS02640 or B0180_RS00830

81. 3-hydroxyacyl-CoA dehydrogenase (acetoacetyl-CoA), EC 1.1.1.35
   Acetoacetyl-CoA + H+ + NADH <=> (S)-3-hydroxybutanoyl-CoA(4-) + NAD+  (cytoplasm)
   Genes: B0180_RS04680 and unknown gene

82. 3-hydroxyacyl-CoA dehydratase (3-hydroxybutanoyl-CoA), EC 4.2.1.17
   (S)-3-hydroxybutanoyl-CoA(4-) <=> crotonoyl-CoA(4-) + H2O  (cytoplasm)
   Genes: B0180_RS04680 or B0180_RS02515 or B0180_RS00135

83. 3-hydroxyacyl-CoA dehydrogenase (3-oxohexanoyl-CoA), EC 1.1.1.35
   3-Oxohexanoyl-CoA + H+ + NADH <=> (S)-3-Hydroxyhexanoyl-CoA + NAD+  (cytoplasm)
   Genes: B0180_RS04680 and unknown gene

84. 3-hydroxyacyl-CoA dehydrogenase (3-oxooctanoyl-CoA), EC 1.1.1.35
   3-Oxooctanoyl-CoA + H+ + NADH <=> (S)-3-Hydroxyoctanoyl-CoA + NAD+  (cytoplasm)
   Genes: B0180_RS04680 and unknown gene

85. 3-hydroxyacyl-CoA dehydratase (3-hydroxyoctanoyl-CoA), EC 4.2.1.17
   (S)-3-Hydroxyoctanoyl-CoA <=> H2O + trans-Oct-2-enoyl-CoA  (cytoplasm)
   Genes: B0180_RS04680 or B0180_RS00135 or B0180_RS02515

86. 3-hydroxyacyl-CoA dehydrogenase (3-oxodecanoyl-CoA), EC 1.1.1.35
   3-Oxodecanoyl-CoA + H+ + NADH <=> (S)-3-Hydroxydecanoyl-CoA + NAD+  (cytoplasm)
   Genes: B0180_RS04680 and unknown gene

87. 3-hydroxyacyl-CoA dehydratase (3-hydroxydecanoyl-CoA), EC 4.2.1.17
   (S)-3-Hydroxydecanoyl-CoA <=> trans-Dec-2-enoyl-CoA + H2O  (cytoplasm)
   Genes: B0180_RS00135 or B0180_RS02515 or B0180_RS04680

88. 3-hydroxyacyl-CoA dehydrogenase (3-oxododecanoyl-CoA), EC 1.1.1.35
   3-Oxododecanoyl-CoA + H+ + NADH <=> (S)-3-Hydroxydodecanoyl-CoA + NAD+  (cytoplasm)
   Genes: B0180_RS04680 and unknown gene

89. 3-hydroxyacyl-CoA dehydratase (3-hydroxydodecanoyl-CoA), EC 4.2.1.17
   (S)-3-Hydroxydodecanoyl-CoA <=> trans-Dodec-2-enoyl-CoA + H2O  (cytoplasm)
   Genes: B0180_RS04680 or B0180_RS00135 or B0180_RS02515

90. 3-hydroxyacyl-CoA dehydrogenase (3-oxotetradecanoyl-CoA), EC 1.1.1.35
   3-Oxotetradecanoyl-CoA + H+ + NADH <=> (S)-3-Hydroxytetradecanoyl-CoA + NAD+  (cytoplasm)
   Genes: unknown gene and B0180_RS04680

91. 3-hydroxyacyl-CoA dehydratase (3-hydroxytetradecanoyl-CoA), EC 4.2.1.17
   (S)-3-Hydroxytetradecanoyl-CoA <=> H2O + trans-Tetradec-2-enoyl-CoA  (cytoplasm)
   Genes: B0180_RS04680 or B0180_RS02515 or B0180_RS00135

92. 3-hydroxyacyl-CoA dehydrogenase (3-oxohexadecanoyl-CoA), EC 1.1.1.35
   3-oxopalmitoyl-CoA(4-) + H+ + NADH <=> (S)-3-Hydroxyhexadecanoyl-CoA + NAD+  (cytoplasm)
   Genes: B0180_RS04680 and unknown gene

93. 3-hydroxyacyl-CoA dehydratase (3-hydroxyhexadecanoyl-CoA), EC 4.2.1.17
   (S)-3-Hydroxyhexadecanoyl-CoA <=> H2O + trans-Hexadec-2-enoyl-CoA  (cytoplasm)
   Genes: B0180_RS04680 or B0180_RS00135 or B0180_RS02515

94. 3-hydroxyadipyl-CoA dehydrogenase (NADH), EC 1.1.1.35
   (3S)-3-Hydroxyadipyl-CoA + NAD+ => H+ + NADH + 3-Oxoadipyl-CoA  (cytoplasm)
   Genes: unknown gene and B0180_RS04680

95. beta-ketoacyl-ACP synthase, EC 2.3.1.41
   Acetyl-ACP + H+ + Malonyl-[acyl-carrier protein] => acyl carrier protein + Acetoacetyl-ACP + CO2  (cytoplasm)
   Genes: (B0180_RS05110 and B0180_RS06690) or B0180_RS03965

96. 3-oxoacyl-[acyl-carrier-protein] reductase (n-C4:0), EC 1.1.1.100
   Acetoacetyl-ACP + H+ + NADPH <=> (3R)-3-Hydroxyacyl-[acyl-carrier protein] + NADP+  (cytoplasm)
   Genes: B0180_RS08730 or B0180_RS01070

97. 3-hydroxyacyl-[acyl-carrier-protein] dehydratase (n-C4:0), EC 4.2.1.59
   (3R)-3-Hydroxyacyl-[acyl-carrier protein] => But-2-enoyl-[acyl-carrier protein] + H2O  (cytoplasm)

98. enoyl-[acyl-carrier-protein] reductase (NADH) (n-C4:0), EC 1.3.1.9
   But-2-enoyl-[acyl-carrier protein] + H+ + NADH => Butyryl-ACP (n-C4:0ACP) + NAD+  (cytoplasm)
   Genes: B0180_RS07675

99. 3-oxoacyl-[acyl-carrier-protein] synthase (n-C6:0), EC 2.3.1.41
   Butyryl-ACP (n-C4:0ACP) + H+ + Malonyl-[acyl-carrier protein] => 3-Oxohexanoyl-[acyl-carrier protein] + acyl carrier protein + CO2  (cytoplasm)
   Genes: (B0180_RS05110 and B0180_RS06690) or B0180_RS03965

100. 3-oxoacyl-[acyl-carrier-protein] reductase (n-C6:0), EC 1.1.1.100
   3-Oxohexanoyl-[acyl-carrier protein] + H+ + NADPH <=> (R)-3-Hydroxyhexanoyl-[acyl-carrier protein] + NADP+  (cytoplasm)
   Genes: B0180_RS08730 or B0180_RS01070

101. 3-hydroxyacyl-[acyl-carrier-protein] dehydratase (n-C6:0), EC 4.2.1.59
   (R)-3-Hydroxyhexanoyl-[acyl-carrier protein] => H2O + trans-Hex-2-enoyl-[acyl-carrier protein]  (cytoplasm)

102. enoyl-[acyl-carrier-protein] reductase (NADH) (n-C6:0), EC 1.3.1.9
   H+ + NADH + trans-Hex-2-enoyl-[acyl-carrier protein] => Hexanoyl-ACP (n-C6:0ACP) + NAD+  (cytoplasm)
   Genes: B0180_RS07675

103. 3-oxoacyl-[acyl-carrier-protein] synthase (n-C8:0), EC 2.3.1.41
   H+ + Hexanoyl-ACP (n-C6:0ACP) + Malonyl-[acyl-carrier protein] => 3-Oxooctanoyl-[acyl-carrier protein] + acyl carrier protein + CO2  (cytoplasm)
   Genes: (B0180_RS06690 and B0180_RS05110) or B0180_RS03965

104. 3-oxoacyl-[acyl-carrier-protein] reductase (n-C8:0), EC 1.1.1.100
   3-Oxooctanoyl-[acyl-carrier protein] + H+ + NADPH <=> (R)-3-Hydroxyoctanoyl-[acyl-carrier protein] + NADP+  (cytoplasm)
   Genes: B0180_RS08730 or B0180_RS01070

105. 3-hydroxyacyl-[acyl-carrier-protein] dehydratase (n-C8:0), EC 4.2.1.59
   (R)-3-Hydroxyoctanoyl-[acyl-carrier protein] => H2O + trans-Oct-2-enoyl-[acyl-carrier protein]  (cytoplasm)

106. enoyl-[acyl-carrier-protein] reductase (NADH) (n-C8:0), EC 1.3.1.9
   H+ + NADH + trans-Oct-2-enoyl-[acyl-carrier protein] => NAD+ + Octanoyl-ACP (n-C8:0ACP)  (cytoplasm)
   Genes: B0180_RS07675

107. 3-oxoacyl-[acyl-carrier-protein] synthase (n-C10:0), EC 2.3.1.41
   H+ + Malonyl-[acyl-carrier protein] + Octanoyl-ACP (n-C8:0ACP) => 3-Oxodecanoyl-[acyl-carrier protein] + acyl carrier protein + CO2  (cytoplasm)
   Genes: (B0180_RS06690 and B0180_RS05110) or B0180_RS03965

108. 3-oxoacyl-[acyl-carrier-protein] reductase (n-C10:0), EC 1.1.1.100
   3-Oxodecanoyl-[acyl-carrier protein] + H+ + NADPH <=> (R)-3-Hydroxydecanoyl-[acyl-carrier protein] + NADP+  (cytoplasm)
   Genes: B0180_RS08730 or B0180_RS01070

109. 3-hydroxyacyl-[acyl-carrier-protein] dehydratase (n-C10:0), EC 4.2.1.59
   (R)-3-Hydroxydecanoyl-[acyl-carrier protein] => H2O + trans-Dec-2-enoyl-[acyl-carrier protein]  (cytoplasm)

110. enoyl-[acyl-carrier-protein] reductase (NADH) (n-C10:0), EC 1.3.1.9
   H+ + NADH + trans-Dec-2-enoyl-[acyl-carrier protein] => Decanoyl-ACP (n-C10:0ACP) + NAD+  (cytoplasm)
   Genes: B0180_RS07675

111. 3-oxoacyl-[acyl-carrier-protein] synthase (n-C12:0), EC 2.3.1.41
   Decanoyl-ACP (n-C10:0ACP) + H+ + Malonyl-[acyl-carrier protein] => 3-Oxododecanoyl-[acyl-carrier protein] + acyl carrier protein + CO2  (cytoplasm)
   Genes: (B0180_RS06690 and B0180_RS05110) or B0180_RS03965

112. 3-oxoacyl-[acyl-carrier-protein] reductase (n-C12:0), EC 1.1.1.100
   3-Oxododecanoyl-[acyl-carrier protein] + H+ + NADPH <=> (R)-3-Hydroxydodecanoyl-[acyl-carrier protein] + NADP+  (cytoplasm)
   Genes: B0180_RS01070 or B0180_RS08730

113. 3-hydroxyacyl-[acyl-carrier-protein] dehydratase (n-C12:0), EC 4.2.1.59
   (R)-3-Hydroxydodecanoyl-[acyl-carrier protein] => H2O + trans-Dodec-2-enoyl-[acyl-carrier protein]  (cytoplasm)

114. enoyl-[acyl-carrier-protein] reductase (NADH) (n-C12:0), EC 1.3.1.9
   H+ + NADH + trans-Dodec-2-enoyl-[acyl-carrier protein] => Dodecanoyl-ACP (n-C12:0ACP) + NAD+  (cytoplasm)
   Genes: B0180_RS07675

115. 3-oxoacyl-[acyl-carrier-protein] synthase (n-C14:0), EC 2.3.1.41
   Dodecanoyl-ACP (n-C12:0ACP) + H+ + Malonyl-[acyl-carrier protein] => 3-Oxotetradecanoyl-[acyl-carrier protein] + acyl carrier protein + CO2  (cytoplasm)
   Genes: (B0180_RS05110 and B0180_RS06690) or B0180_RS03965

116. 3-oxoacyl-[acyl-carrier-protein] reductase (n-C14:0), EC 1.1.1.100
   3-Oxotetradecanoyl-[acyl-carrier protein] + H+ + NADPH <=> (R)-3-Hydroxytetradecanoyl-[acyl-carrier protein] + NADP+  (cytoplasm)
   Genes: B0180_RS08730 or B0180_RS01070

117. 3-hydroxyacyl-[acyl-carrier-protein] dehydratase (n-C14:0), EC 4.2.1.59
   (R)-3-Hydroxytetradecanoyl-[acyl-carrier protein] => H2O + trans-Tetradec-2-enoyl-[acyl-carrier protein]  (cytoplasm)

118. enoyl-[acyl-carrier-protein] reductase (NADH) (n-C14:0), EC 1.3.1.9
   H+ + NADH + trans-Tetradec-2-enoyl-[acyl-carrier protein] => Myristoyl-ACP (n-C14:0ACP) + NAD+  (cytoplasm)
   Genes: B0180_RS07675

119. 3-oxoacyl-[acyl-carrier-protein] synthase (n-C16:0), EC 2.3.1.41
   H+ + Malonyl-[acyl-carrier protein] + Myristoyl-ACP (n-C14:0ACP) => 3-Oxohexadecanoyl-[acyl-carrier protein] + acyl carrier protein + CO2  (cytoplasm)
   Genes: (B0180_RS06690 and B0180_RS05110) or B0180_RS03965

120. 3-oxoacyl-[acyl-carrier-protein] reductase (n-C16:0), EC 1.1.1.100
   3-Oxohexadecanoyl-[acyl-carrier protein] + H+ + NADPH <=> R-3-hydroxypalmitoyl-[acyl-carrier protein] + NADP+  (cytoplasm)
   Genes: B0180_RS08730 or B0180_RS01070

121. 3-hydroxyacyl-[acyl-carrier-protein] dehydratase (n-C16:0), EC 4.2.1.59
   R-3-hydroxypalmitoyl-[acyl-carrier protein] => H2O + trans-Hexadec-2-enoyl-[acyl-carrier protein]  (cytoplasm)

122. enoyl-[acyl-carrier-protein] reductase (NADH) (n-C16:0), EC 1.3.1.9
   H+ + NADH + trans-Hexadec-2-enoyl-[acyl-carrier protein] => NAD+ + Palmitoyl-ACP (n-C16:0ACP)  (cytoplasm)
   Genes: B0180_RS07675

123. 3-oxoacyl-[acyl-carrier-protein] synthase (n-C18:0), EC 2.3.1.41
   H+ + Malonyl-[acyl-carrier protein] + Palmitoyl-ACP (n-C16:0ACP) => 3-Oxooctadecanoyl-[acyl-carrier protein] + acyl carrier protein + CO2  (cytoplasm)
   Genes: B0180_RS05110 and B0180_RS06690

124. 3-oxoacyl-[acyl-carrier-protein] reductase (n-C18:0), EC 1.1.1.100
   3-Oxooctadecanoyl-[acyl-carrier protein] + H+ + NADPH <=> (R)-3-Hydroxyoctadecanoyl-[acyl-carrier protein] + NADP+  (cytoplasm)
   Genes: B0180_RS01070 or B0180_RS08730

125. 3-hydroxyacyl-[acyl-carrier-protein] dehydratase (n-C18:0), EC 4.2.1.59
   (R)-3-Hydroxyoctadecanoyl-[acyl-carrier protein] => H2O + trans-octadec-2-enoyl-[acyl-carrier protein]  (cytoplasm)

126. enoyl-[acyl-carrier-protein] reductase (NADH) (n-C18:0), EC 1.3.1.9
   H+ + NADH + trans-octadec-2-enoyl-[acyl-carrier protein] => NAD+ + Octadecanoyl-ACP (n-C18:0ACP)  (cytoplasm)
   Genes: B0180_RS07675

Genes: B0180_RS08730, B0180_RS01070, B0180_RS06690, B0180_RS05110, B0180_RS03965, B0180_RS07675, B0180_RS04680, B0180_RS02515, B0180_RS00135, B0180_RS02645, B0180_RS02640, B0180_RS00830

Subsystem: Fatty acid synthesis